Isoprenoid biosynthesis in Prevotella melaninogenica ATCC 25845

Genome GCF_000144405.1 (Bacteroidota); 9 of 18 orthologous groups present.

- GpsA, Glycerol-3-phosphate dehydrogenase (COG0240; EC 1.1.1.94): HMPREF0659_RS05245 (WP_013264308.1, 331 aa)
  (1) sn-glycerol 3-phosphate + NAD(+) = dihydroxyacetone phosphate + NADH + H(+). (2) sn-glycerol 3-phosphate + NADP(+) = dihydroxyacetone phosphate + NADPH + H(+)
- LldD, Isopentenyl-diphosphate delta-isomerase (COG1304; EC 5.3.3.2): HMPREF0659_RS06670 (WP_013264599.1, 316 aa)
  isopentenyl diphosphate = dimethylallyl diphosphate
- Dxr, 1-deoxy-D-xylulose 5-phosphate reductoisomerase (COG0743; EC 1.1.1.267): HMPREF0659_RS01280 (WP_013264576.1, 385 aa)
  2-C-methyl-D-erythritol 4-phosphate + NADP(+) = 1-deoxy-D-xylulose 5-phosphate + NADPH + H(+)
- IspA, Geranylgeranyl pyrophosphate synthase (COG0142; EC 2.5.1.10): HMPREF0659_RS00190 (WP_013264457.1, 326 aa), HMPREF0659_RS10935 (WP_004359367.1, 324 aa)
  isopentenyl diphosphate + (2E)-geranyl diphosphate = (2E,6E)-farnesyl diphosphate + diphosphate
- IspD, 2-C-methyl-D-erythritol 4-phosphate cytidylyltransferase (COG1211; EC 2.7.7.60): HMPREF0659_RS00740 (WP_013263954.1, 230 aa), HMPREF0659_RS01230 (WP_013263946.1, 244 aa)
  2-C-methyl-D-erythritol 4-phosphate + CTP + H(+) = 4-CDP-2-C-methyl-D-erythritol + diphosphate
- IspE, 4-diphosphocytidyl-2-C-methyl-D-erythritol 2-phosphate synthase (COG1947; EC 2.7.1.148): HMPREF0659_RS08880 (WP_013265131.1, 279 aa)
  4-CDP-2-C-methyl-D-erythritol + ATP = 4-CDP-2-C-methyl-D-erythritol 2-phosphate + ADP + H(+)
- IspF, 2-C-methyl-D-erythritol 2,4-cyclodiphosphate synthase (COG0245; EC 4.6.1.12): HMPREF0659_RS00570 (WP_013264932.1, 167 aa)
  4-CDP-2-C-methyl-D-erythritol 2-phosphate = 2-C-methyl-D-erythritol 2,4-cyclic diphosphate + CMP
- IspG, 4-hydroxy-3-methylbut-2-enyl diphosphate synthase IspG/GcpE (COG0821; EC 1.17.7.1;EC 1.17.7.3): HMPREF0659_RS00115 (WP_013264915.1, 642 aa)
  (2E)-4-hydroxy-3-methylbut-2-enyl diphosphate + 2 oxidized [2Fe-2S]-[ferredoxin] + H2O = 2-C-methyl-D-erythritol 2,4-cyclic diphosphate + 2 reduced [2Fe-2S]-[ferredoxin] + H(+); (2E)-4-hydroxy-3-methylbut-2-enyl diphosphate + oxidized [flavodoxin] + H2O + 2 H(+) = 2-C-methyl-D-erythritol 2,4-cyclic diphosphate + reduced [flavodoxin]
- IspH, 4-Hydroxy-3-methylbut-2-enyl diphosphate reductase IspH (COG0761; EC 1.17.7.4): HMPREF0659_RS07780 (WP_013265516.1, 335 aa)
  (1) isopentenyl diphosphate + 2 oxidized [2Fe-2S]-[ferredoxin] + H2O = (2E)-4-hydroxy-3-methylbut-2-enyl diphosphate + 2 reduced [2Fe-2S]-[ferredoxin] + 2 H(+). (2) dimethylallyl diphosphate + 2 oxidized [2Fe-2S]-[ferredoxin] + H2O = (2E)-4-hydroxy-3-methylbut-2-enyl diphosphate + 2 reduced [2Fe-2S]-[ferredoxin] + 2 H(+)
Not found in this genome: GlpA (COG0578), DAK1 (COG2376), GldA (COG0371), PksG (COG3425), HMG1 (COG1257), ERG12 (COG1577), ERG8 (COG3890), MVD1 (COG3407), Idi (COG1443)
